A KEGG organism pathway
Organism: Thiomicrolovo immobilis (Prokaryotes > Bacteria > Campylobacterota > Thiomicrolovo)
Derived from the reference map by orthology, which does not show that the pathway is active here.
Only part of this genome's gene assignments is listed here.

[Reaction sequence 1 (genes listed for only part of it)]
Step 1: Phosphoenolpyruvate + D-Erythrose 4-phosphate => 2-Dehydro-3-deoxy-D-arabino-heptonate 7-phosphate. Reaction R01826.
Step 2: 2-Dehydro-3-deoxy-D-arabino-heptonate 7-phosphate => 3-Dehydroquinate. 2-Dehydro-3-deoxy-D-arabino-heptonate 7-phosphate <=> 3-Dehydroquinate + Orthophosphate (R03083, EC 4.2.3.4). Catalysed by 3-dehydroquinate synthase: aroB (WCX72_05945).
Step 3: 3-Dehydroquinate <=> 3-Dehydroshikimate. 3-Dehydroquinate <=> 3-Dehydroshikimate + H2O (R03084, EC 4.2.1.10). Catalysed by 3-dehydroquinate dehydratase II: aroQ (WCX72_04995).
Step 4: 3-Dehydroshikimate <=> Shikimate. Reaction R02413.
Step 5: Shikimate => Shikimate 3-phosphate. Reaction R02412.
Step 6: Shikimate 3-phosphate <=> 5-O-(1-Carboxyvinyl)-3-phosphoshikimate. Phosphoenolpyruvate + Shikimate 3-phosphate <=> Orthophosphate + 5-O-(1-Carboxyvinyl)-3-phosphoshikimate (R03460, EC 2.5.1.19). Catalysed by 3-phosphoshikimate 1-carboxyvinyltransferase: aroA (WCX72_04560).
Step 7: 5-O-(1-Carboxyvinyl)-3-phosphoshikimate => Chorismate. 5-O-(1-Carboxyvinyl)-3-phosphoshikimate <=> Chorismate + Orthophosphate (R01714, EC 4.2.3.5). Catalysed by chorismate synthase: aroC (WCX72_01100).

[Further reactions]
Indoleglycerol phosphate <=> L-Tryptophan. L-Serine + Indoleglycerol phosphate <=> L-Tryptophan + D-Glyceraldehyde 3-phosphate + H2O (R02722, EC 4.2.1.20). Catalysed by tryptophan synthase alpha chain: trpA (WCX72_10765).
Chorismate <=> Prephenate (R01715, EC 5.4.99.5). Catalysed by chorismate mutase / prephenate dehydratase: pheA (WCX72_11025).
Prephenate => Phenylpyruvate. Prephenate <=> Phenylpyruvate + H2O + CO2 (R01373, EC 4.2.1.51). Catalysed by chorismate mutase / prephenate dehydratase: pheA.
Phenylpyruvate <=> L-Phenylalanine. L-Phenylalanine + 2-Oxoglutarate <=> Phenylpyruvate + L-Glutamate (R00694, EC 2.6.1.1, 2.6.1.9). Catalysed by aspartate aminotransferase: WCX72_04940; histidinol-phosphate aminotransferase: hisC (WCX72_11020).
3-(4-Hydroxyphenyl)pyruvate <=> L-Tyrosine. L-Tyrosine + 2-Oxoglutarate <=> 3-(4-Hydroxyphenyl)pyruvate + L-Glutamate (R00734, EC 2.6.1.1, 2.6.1.9). Catalysed by aspartate aminotransferase: WCX72_04940; histidinol-phosphate aminotransferase: hisC.
L-Arogenate => L-Phenylalanine. L-Arogenate <=> L-Phenylalanine + H2O + CO2 (R00691, EC 4.2.1.51). Catalysed by chorismate mutase / prephenate dehydratase: pheA.
Indoleglycerol phosphate <=> Indole. Indoleglycerol phosphate <=> Indole + D-Glyceraldehyde 3-phosphate (R02340, EC 4.2.1.20). Catalysed by tryptophan synthase alpha chain: trpA.
Indole => L-Tryptophan. L-Serine + Indole <=> L-Tryptophan + H2O (R00674, EC 4.2.1.20). Catalysed by tryptophan synthase alpha chain: trpA.

The pathway described above: Phenylalanine, tyrosine and tryptophan biosynthesis - Thiomicrolovo immobilis
KEGG pathway timm00400
Class: Metabolism > Amino acid metabolism

[Modules complete in this genome]
Shikimate pathway, phosphoenolpyruvate + erythrose-4P => chorismate (M00022)
Tryptophan biosynthesis, chorismate => tryptophan (M00023)
